Organism: Thermococcus nautili. Proteins placed by automatic annotation (unreviewed entries).

Sub-pathway: L-tryptophan from chorismate
Step 5 of 5: tryptophan synthase (EC 4.2.1.20). Genes: trpB (BD01_2251, W8PP89)
  (1S,2R)-1-C-(indol-3-yl)glycerol 3-phosphate + L-serine = D-glyceraldehyde 3-phosphate + L-tryptophan + H2O [RHEA:10532]

Pathway: L-tryptophan biosynthesis (amino-acid biosynthesis) in Thermococcus nautili.
